Pathway: Two-component system - Salinibacterium sp. dk2585
KEGG pathway sald02020
Organism: Salinibacterium sp. dk2585 (Prokaryotes > Bacteria > Actinomycetota > Salinibacterium)
The steps and any description are KEGG's general ones. This genome's genes are matched to them by orthology.
Class: Environmental Information Processing > Signal transduction

[Interactions and regulation (reference wiring, genes placed by orthology)]
  Key: -> activation, -| inhibition, => induced expression, =| repressed expression, --- binding, -+- dissociation, ..> indirect effect, -/- lost interaction, ... state change.
  Orthophosphate is linked to FVA74_11970 [senX3] (relation type not given)
  FVA74_11970 [senX3] -> FVA74_11965 [regX3] (phosphorylation)
  FVA74_11965 [regX3] => FVA74_00655 [ALP]; FVA74_12035 [pstS]/FVA74_12040 [pstS]; FVA74_11970 [senX3]
  FVA74_08935 [desK] -> FVA74_08930 [desR] (phosphorylation)
  CO is linked to FVA74_05160 [devS] (relation type not given)
  FVA74_05160 [devS] -> FVA74_05165 [devR] (phosphorylation)
  Nitric oxide is linked to FVA74_05160 [devS] (relation type not given)
  FVA74_04270 [mtrB] -> FVA74_04265 [mtrA] (phosphorylation)
  FVA74_04265 [mtrA] => dnaA

[Genes]
  FVA74_00655: alkaline phosphatase [K01077; EC 3.1.3.1]
  FVA74_11970: two-component sensor histidine kinase [K07768; EC 2.7.13.3]
  FVA74_11965: response regulator transcription factor [K07776]
  FVA74_12035: phosphate ABC transporter substrate-binding protein PstS [K02040]
  FVA74_12040: phosphate ABC transporter substrate-binding protein PstS [K02040]
  FVA74_00335: flagellin [K02406]
  FVA74_00330: sigma-70 family RNA polymerase sigma factor [K02405]
  FVA74_00415: motility protein A [K02556]
  FVA74_06250: heme A synthase [K02259; EC 1.17.99.9]
  FVA74_09930: PDZ domain-containing protein [K08372; EC 3.4.21.-]
  FVA74_04270: HAMP domain-containing histidine kinase [K07654; EC 2.7.13.3]
  FVA74_04265: response regulator transcription factor [K07670]
  dnaA (FVA74_00005): chromosomal replication initiator protein DnaA [K02313]
  FVA74_09815: metal ABC transporter substrate-binding protein [K11601]
  FVA74_09810: metal ABC transporter ATP-binding protein [K11603; EC 7.2.2.5]
  FVA74_09805: metal ABC transporter permease [K11602]
  FVA74_13110: M15 family metallopeptidase [K07260; EC 3.4.17.14]
  FVA74_07770: CoA ester lyase [K01644; EC 4.1.3.34]
  FVA74_01345: CoA ester lyase [K01644; EC 4.1.3.34]
  FVA74_01545: CoA ester lyase [K01644; EC 4.1.3.34]
  FVA74_13085: NADP-dependent malic enzyme [K00027; EC 1.1.1.38]
  FVA74_00470: carbon storage regulator [K03563]
  FVA74_08935: histidine kinase [K07778; EC 2.7.13.3]
  FVA74_08930: response regulator transcription factor [K07693]
  FVA74_05160: hypothetical protein [K07682; EC 2.7.13.3]
  FVA74_05165: response regulator transcription factor [K07695]
  FVA74_02165: Flp family type IVb pilin [K02651]
  cpaB (FVA74_02180): Flp pilus assembly protein CpaB [K02279]
  FVA74_02185: AAA family ATPase [K02282]
  FVA74_09780: CpaF family protein [K02283; EC 7.4.2.8]
  FVA74_02190: CpaF family protein [K02283; EC 7.4.2.8]
  FVA74_03450: TadA family conjugal transfer-associated ATPase [K02283; EC 7.4.2.8]
  FVA74_09775: type II secretion system F family protein [K12510]
  FVA74_02195: type II secretion system protein F [K12510]
  FVA74_03455: hypothetical protein [K12510]
  FVA74_09770: type II secretion system F family protein [K12511]
  FVA74_02200: type II secretion system F family protein [K12511]
  glnA (FVA74_06900): type I glutamate--ammonia ligase [K01915; EC 6.3.1.2]
  glnA (FVA74_06910): type I glutamate--ammonia ligase [K01915; EC 6.3.1.2]
  FVA74_12360: acetyl-CoA C-acyltransferase [K00626; EC 2.3.1.9]
  FVA74_03605: acetyl-CoA C-acetyltransferase [K00626; EC 2.3.1.9]
  FVA74_02690: prepilin-type N-terminal cleavage/methylation domain-containing protein [K02650]
  FVA74_12565: DctP family TRAP transporter solute-binding subunit [K11688]
  FVA74_12570: TRAP transporter small permease [K11689]
  FVA74_12575: TRAP transporter large permease [K11690]
  FVA74_01240: TRAP transporter large permease subunit [K11690]
  FVA74_04995: glutaminase [K01425; EC 3.5.1.2]
  glsA (FVA74_09065): glutaminase A [K01425; EC 3.5.1.2]
  FVA74_00150: low molecular weight phosphotyrosine protein phosphatase [K25307; EC 3.1.3.48]
